Organism: Zea mays
Source: MaizeCyc Gramene table (computationally predicted pathway/genome database)

Reactions in order:
1. coenzyme A + propanoate + ATP => propanoyl-CoA + diphosphate + AMP (EC 6.2.1.17)
   enzyme: Propionate--CoA ligase, encoded by GBWI-87824
2. propanoyl-CoA + an oxidized electron-transfer flavoprotein + H+ => acryloyl-CoA + a reduced electron-transfer flavoprotein (EC 1.3.8.1)
   enzyme: Acyl-CoA oxidase, encoded by GBWI-78896, GBWI-73525, GBWI-75791, GBWI-83702, GBWI-51819, GBWI-51516, GBWI-69100, GBWI-72100, GBWI-62841
   enzyme: acyl-CoA dehydrogenase, encoded by GBWI-82374, GBWI-77173, GBWI-71071
   enzyme: Isovaleryl-CoA dehydrogenase, encoded by GBWI-61316, GBWI-56265
   enzyme: Acyl-CoA dehydrogenase, encoded by GBWI-81414, GBWI-63944
3. acryloyl-CoA + H2O <=> 3-hydroxypropanoyl-CoA (EC 4.2.1.116)
   enzyme: Enoyl-CoA hydratase 2, encoded by GBWI-54955, GBWI-67817, GBWI-73585, GBWI-83501, GBWI-67818, GBWI-54539
   enzyme: Long-chain-3-hydroxyacyl-CoA dehydrogenase, encoded by GBWI-66738, GBWI-66739, GBWI-72421
4. 3-hydroxypropanoyl-CoA + H2O => H+ + 3-hydroxypropanoate + coenzyme A (EC 3.1.2.4)
   enzyme: 3-hydroxyisobutyryl-CoA hydrolase, encoded by GBWI-81891, GBWI-52462, GBWI-84239, GBWI-57929, GBWI-59669, GBWI-81898, GBWI-81887, GBWI-76293
   enzyme: Lysozyme, encoded by GBWI-48805
5. 3-hydroxypropanoate + NAD+ => 3-oxopropanoate + NADH + H+ (EC 1.1.1.59)
   enzyme: 3-hydroxypropionate dehydrogenase, encoded by GBWI-84098
6. 3-oxopropanoate + L-alanine => β-alanine + pyruvate (EC 2.6.1.18)
   enzyme: Glutamate-1-semialdehyde 2,1-aminomutase, encoded by GBWI-76640, GBWI-63595, GBWI-83629, GBWI-63601

Genes (40): GBWI-87824, GBWI-78896, GBWI-73525, GBWI-82374, GBWI-61316, GBWI-56265, GBWI-75791, GBWI-77173, GBWI-83702, GBWI-51819, GBWI-51516, GBWI-69100, GBWI-71071, GBWI-81414, GBWI-63944, GBWI-72100, GBWI-62841, GBWI-54955, GBWI-66738, GBWI-66739, GBWI-67817, GBWI-73585, GBWI-83501, GBWI-67818, GBWI-72421, GBWI-54539, GBWI-81891, GBWI-52462, GBWI-84239, GBWI-57929, GBWI-48805, GBWI-59669, GBWI-81898, GBWI-81887, GBWI-76293, GBWI-84098, GBWI-76640, GBWI-63595, GBWI-83629, GBWI-63601

The pathway described above is: β-alanine biosynthesis II

Identifier: PWY-3941
Synonyms: β-alanine biosynthesis from proprionate
Pathway class: β Alanine Biosynthesis
Evidence in the reference record: curator inference

Summary (from the reference record of this pathway):
General information: The existence of a biosynthetic pathway from propionate leading to the formation of β-alanine has been shown to exist in bacteria and plants [PMID 13905315]. In several plants, the synthesis of β-alanine from propionate has been shown by radiotracer ([14C]-propionate) experiments [PMID 13905315]. The exact intermediate steps of the biosynthesis are uncertain and almost no enzyme information is available for this pathway at the time of this review.
